Tricarboxylic acid cycle in Donghicola eburneus

Class: Carbohydrate metabolism. Proteins placed by automatic annotation (unreviewed entries).

Sub-pathway: isocitrate from oxaloacetate
Step 1 of 2: citrate synthase (unknown stereospecificity) (EC 2.3.3.16); citrate (Si)-synthase (EC 2.3.3.1). Genes: ccsA (KARMA_2646, A0A1M4N2W2)
  oxaloacetate + acetyl-CoA + H2O = citrate + CoA + H(+) [RHEA:16845]
Step 2 of 2: aconitate hydratase (EC 4.2.1.3); 2-methylisocitrate dehydratase (EC 4.2.1.99). Genes: acnA (KARMA_2183, A0A1M4N1W3)
  citrate = D-threo-isocitrate [RHEA:10336]
  (2S,3R)-3-hydroxybutane-1,2,3-tricarboxylate = 2-methyl-cis-aconitate + H2O [RHEA:17941]

Sub-pathway: succinate from succinyl-CoA (ligase route)
Step 1 of 1: succinate--CoA ligase (ADP-forming) (EC 6.2.1.5); succinate--CoA ligase (GDP-forming) (EC 6.2.1.4). Genes: sucD (KARMA_3096, A0A1M4N6V7)
  succinate + ATP + CoA = succinyl-CoA + ADP + phosphate [RHEA:17661]
  GTP + succinate + CoA = succinyl-CoA + GDP + phosphate [RHEA:22120]
Step 1 of 1: succinate--CoA ligase (ADP-forming) (EC 6.2.1.5); succinate--CoA ligase (GDP-forming) (EC 6.2.1.4); malate--CoA ligase (EC 6.2.1.9). Genes: sucC (KARMA_3094, A0A1M4N4D3)
  succinate + ATP + CoA = succinyl-CoA + ADP + phosphate [RHEA:17661]
  GTP + succinate + CoA = succinyl-CoA + GDP + phosphate [RHEA:22120]
  (S)-malate + ATP + CoA = (S)-malyl-CoA + ADP + phosphate [RHEA:26193]

Sub-pathway: fumarate from succinate (eukaryal route)
Step 1 of 1: succinate dehydrogenase (EC 1.3.5.1). Genes: sdhB (KARMA_3082, A0A1M4N1W9), sdhA (KARMA_3084, A0A1M4N4C5)
  a quinone + succinate = fumarate + a quinol [RHEA:40523]

Sub-pathway: (S)-malate from fumarate
Step 1 of 1: fumarate hydratase (EC 4.2.1.2). Genes: fumC (KARMA_1929, A0A1M4N168)
  (S)-malate = fumarate + H2O [RHEA:12460]

Not placed at a step:
Other members. Genes: KARMA_3085 (A0A1M4N4I8)
